GDP-L-fucose biosynthesis via de novo pathway in Sulfurirhabdus autotrophica

Class: Nucleotide-sugar biosynthesis. Proteins placed by automatic annotation (unreviewed entries).

Sub-pathway: GDP-L-fucose from GDP-alpha-D-mannose
Step 2 of 2: GDP-L-fucose synthase (EC 1.1.1.271). Genes: fcl (EDC63_1355, A0A4R3XRJ7)
  GDP-beta-L-fucose + NADP(+) = GDP-4-dehydro-alpha-D-rhamnose + NADPH + H(+) [RHEA:18885]
